A KEGG organism pathway
Organism: Vanderwaltozyma polyspora (Eukaryotes > Fungi > Ascomycetes > Saccharomycetes)
Genes are placed on KEGG's reference pathway by orthology. The organism may not use every step.

Genes:
* Kpol_534p1: hypothetical protein [K01191; EC 3.2.1.24]

The pathway described above: Other glycan degradation - Vanderwaltozyma polyspora
KEGG pathway vpo00511
Class: Metabolism > Glycan biosynthesis and metabolism
